Organism: Spirodela polyrhiza
Source: MapMan bin assignment (PLAZA 5.0)

Genes assigned to this bin (1):
- Spipo21G0026600

MapMan bin: Cell wall organisation > cutin and suberin > cuticular lipid formation > omega-hydroxy fatty acyl dehydrogenase
Identifier: 21.9.1.4
Parent bin: Cell wall organisation > cutin and suberin > cuticular lipid formation
